EMBL GEMs Gemella bergeriae ATCC 700627: Cysteine Metabolism
Organism: Gemella bergeriae ATCC 700627
8 reactions and 9 genes.
The model file names no subsystems; reactions are grouped by the subsystem or pathway that their identifiers have in BiGG, VMH, KEGG or MetaCyc, so a group may be only a fragment of its pathway.

1. Alanyl aminopeptidase (cys-gly) (AMPTASECG), EC 3.4.13.18
   Cys-Gly + H2O => L-Cysteine + Glycine  (cytosol)
   Genes: WP_021752640.1 or WP_040460835.1

2. Cysteine synthase  Thiosulfate (AHSERL4), EC 2.5.1.47, 2.5.1.49, 4.2.99.8
   O-Acetyl-L-serine + Reduced thioredoxin + Thiosulfate <=> Acetate + L-Cysteine + H+ + Sulfite + Oxidized thioredoxin  (cytosol)

3. Sulfate adenyltransferase (SADT2), EC 2.7.7.4
   ATP + GTP + H2O + Sulfate => Adenosine 5'-phosphosulfate + GDP + Phosphate + Diphosphate  (cytosol)
   Genes: WP_021753309.1

4. Adenylyl-sulfate kinase (ADSK), EC 2.7.1.25
   Adenosine 5'-phosphosulfate + ATP => ADP + H+ + 3'-Phosphoadenylyl sulfate  (cytosol)
   Genes: WP_021753095.1

5. Phosphoadenylyl-sulfate reductase (thioredoxin) (PAPSR), EC 1.8.4.8
   3'-Phosphoadenylyl sulfate + Reduced thioredoxin => 2 H+ + Adenosine 3',5'-bisphosphate + Sulfite + Oxidized thioredoxin  (cytosol)
   Genes: WP_021752658.1

6. 3',5'-bisphosphate nucleotidase (BPNT), EC 3.1.3.7
   H2O + Adenosine 3',5'-bisphosphate => AMP + Phosphate  (cytosol)

7. Serine O-acetyltransferase (SERAT), EC 2.3.1.30
   Acetyl-CoA + L-Serine <=> O-Acetyl-L-serine + CoA  (cytosol)
   Genes: WP_021752550.1 or WP_021753489.1

8. Cysteine synthase (CYSS), EC 2.5.1.65
   O-Acetyl-L-serine + Hydrogen sulfide => Acetate + L-Cysteine + H+  (cytosol)
   Genes: WP_021753434.1 or WP_021753490.1